Organism: Oropetium thomaeum
Source: MapMan bin assignment (PLAZA 5.0)

Genes assigned to this bin (1):
- Ot_Chr10_gn30305

MapMan bin: Solute transport > channels > magnesium cation transporter (MMgT)
Identifier: 24.3.13
Parent bin: Solute transport > channels
